A KEGG organism pathway
Organism: Eupeodes corollae (Eukaryotes > Animals > Insects > Diptera)
Projected from a reference pathway through KEGG orthologs, so not all of it need apply to this organism.

## Genes
- CkIIbeta (129939956): casein kinase II subunit beta [K03115]
- CkIIalpha (129953700): casein kinase II subunit alpha isoform X1 [K03097; EC 2.7.11.1]
- Mat89Ba (129940303): nucleolar protein 6 [K14544]
- 129939487: ribosomal RNA-processing protein 7 homolog A [K14545]
- 129941971: WD repeat-containing protein 43 [K14546]
- l(3)72Dn (129947297): U3 small nucleolar RNA-associated protein 4 homolog [K14548]
- 129942085: U3 small nucleolar RNA-associated protein 15 homolog [K14549]
- l(2)k09022 (129949379): HEAT repeat-containing protein 1 homolog [K14550]
- l(2)05287 (129952122): WD repeat-containing protein 75 [K14552]
- wcd (129951657): U3 small nucleolar RNA-associated protein 18 homolog [K14553]
- 129940808: WD repeat-containing protein 36 [K14554]
- 129951602: transducin beta-like protein 3 [K14555]
- 129939482: WD repeat-containing protein 3 [K14556]
- 129947043: U3 small nucleolar RNA-associated protein 6 homolog [K14557]
- 129952834: periodic tryptophan protein 2 homolog [K14558]
- 129952232: U3 small nucleolar ribonucleoprotein protein MPP10 [K14559]
- 129949125: U3 small nucleolar ribonucleoprotein protein IMP3 [K14560]
- 129943509: U3 small nucleolar ribonucleoprotein protein IMP4 [K14561]
- Fib (129951962): rRNA 2'-O-methyltransferase fibrillarin [K14563; EC 2.1.1.-]
- Nop56 (129939770): nucleolar protein 56 [K14564]
- nop5 (129947392): nucleolar protein 58 [K14565]
- 129938697: NHP2-like protein 1 homolog [K12845]
- hoip (129939657): NHP2-like protein 1 homolog [K12845]
- Nop60B (129940298): H/ACA ribonucleoprotein complex subunit 4 [K11131; EC 5.4.99.-]
- NHP2 (129939691): H/ACA ribonucleoprotein complex subunit 2-like protein [K11129]
- Gar1 (129950110): probable H/ACA ribonucleoprotein complex subunit 1 [K11128]
- Nop10 (129949978): H/ACA ribonucleoprotein complex subunit 3 [K11130]
- Bka (129950178): rRNA-processing protein FCF1 homolog [K14566]
- 129953676: U3 small nucleolar RNA-associated protein 14 homolog A [K14567]
- drosha (129949913): ribonuclease 3 [K03685; EC 3.1.26.3]
- 129941088: ribosomal RNA small subunit methyltransferase NEP1 [K14568; EC 2.1.1.260]
- 129944048: ribosome biogenesis protein BMS1 homolog [K14569]
- l(1)G0020 (129946595): RNA cytidine acetyltransferase [K14521; EC 2.3.1.-]
- Rtc1 (129947682): probable RNA 3'-terminal phosphate cyclase-like protein [K11108]
- Pop1 (129941638): ribonucleases P/MRP protein subunit POP1 [K01164; EC 3.1.26.5]
- Pop4 (129939654): ribonuclease P protein subunit p29 [K03538; EC 3.1.26.5]
- Pop5 (129946565): ribonuclease P/MRP protein subunit POP5 [K03537; EC 3.1.26.5]
- Rpp25 (129949503): ribonuclease P protein subunit p25-like protein [K14525; EC 3.1.26.5]
- Rpp20 (129946212): ribonuclease P protein subunit p20 [K14527; EC 3.1.26.5]
- Rpp30 (129950769): ribonuclease P protein subunit p30 [K03539; EC 3.1.26.5]
- 129941124: RNA exonuclease 1 homolog isoform X1 [K14570; EC 3.1.-.-]
- Rexo5 (129947467): RNA exonuclease 5 [K14570; EC 3.1.-.-]
- prage (129948396): putative RNA exonuclease pqe-1 isoform X1 [K14570; EC 3.1.-.-]
- 129939421: probable oligoribonuclease [K13288; EC 3.1.-.-]
- pcm (129948527): 5'-3' exoribonuclease 1 [K12618; EC 3.1.13.-]
- Rat1 (129943214): 5'-3' exoribonuclease 2 homolog isoform X1 [K12619; EC 3.1.13.-]
- Non1 (129949453): nucleolar GTP-binding protein 1 [K06943]
- Ns2 (129939919): nucleolar GTP-binding protein 2 [K14537]
- Ns1 (129938588): guanine nucleotide-binding protein-like 3 homolog [K14538]
- smid (129946091): nuclear valosin-containing protein-like [K14571]
- 129952081: midasin [K14572]
- 129952395: RNA-binding protein 28 [K14573]
- 129947278: RNA-binding protein NOB1 [K11883]
- Ran (129946901): GTP-binding nuclear protein Ran [K07936]
- emb (129949452): exportin-1 [K14290]
- Nmd3 (129940873): 60S ribosomal export protein NMD3 [K07562]
- sbr (129953760): nuclear RNA export factor 1 [K14284]
- Nxt1 (129939887): NTF2-related export protein [K14285]
- eIF6 (129952809): eukaryotic translation initiation factor 6 [K03264]
- Sbds (129945702): ribosome maturation protein SBDS [K14574]
- 129948296: elongation factor-like GTPase 1 [K14536; EC 3.6.5.-]
- Ns3 (129946473): large subunit GTPase 1 homolog [K14539; EC 3.6.1.-]
- 129950056: ribosome biogenesis protein SPATA5 [K14575]
- Ak6 (129946233): adenylate kinase isoenzyme 6 homolog [K18532; EC 2.7.4.3]
- RIOK1 (129941783): serine/threonine-protein kinase RIO1 [K07178; EC 2.7.11.1]
- RIOK2 (129953898): uncharacterized protein LOC129953898 [K07179; EC 2.7.11.1]
- 129953438: small subunit ribosomal RNA [K01979]
- 129953439: small subunit ribosomal RNA [K01979]
- 129953440: small subunit ribosomal RNA [K01979]
- 129953488: small subunit ribosomal RNA [K01979]
- 129953489: small subunit ribosomal RNA [K01979]
- 129953434: 5.8S ribosomal RNA [K01986]
- 129953435: 5.8S ribosomal RNA [K01986]
- 129953436: 5.8S ribosomal RNA [K01986]
- 129953444: 5.8S ribosomal RNA [K01986]
- 129953445: 5.8S ribosomal RNA [K01986]
- 129953485: 5.8S ribosomal RNA [K01986]
- 129953487: 5.8S ribosomal RNA [K01986]
- 129953441: large subunit ribosomal RNA [K01982]
- 129953442: large subunit ribosomal RNA [K01982]
- 129953490: large subunit ribosomal RNA [K01982]
- 129943538: 5S ribosomal RNA [K01981]
- 129943539: 5S ribosomal RNA [K01981]
- 129943540: 5S ribosomal RNA [K01981]
- 129943541: 5S ribosomal RNA [K01981]
- 129943542: 5S ribosomal RNA [K01981]
- 129943543: 5S ribosomal RNA [K01981]
- 129943544: 5S ribosomal RNA [K01981]
- 129943545: 5S ribosomal RNA [K01981]
- 129943546: 5S ribosomal RNA [K01981]
- 129943547: 5S ribosomal RNA [K01981]
- 129943548: 5S ribosomal RNA [K01981]
- 129943549: 5S ribosomal RNA [K01981]
- 129943550: 5S ribosomal RNA [K01981]
- 129943551: 5S ribosomal RNA [K01981]
- 129943552: 5S ribosomal RNA [K01981]
- 129943553: 5S ribosomal RNA [K01981]
- 129943554: 5S ribosomal RNA [K01981]
- 129943555: 5S ribosomal RNA [K01981]
- 129943556: 5S ribosomal RNA [K01981]
- 129943557: 5S ribosomal RNA [K01981]
- 129943558: 5S ribosomal RNA [K01981]
- 129943559: 5S ribosomal RNA [K01981]
- 129943560: 5S ribosomal RNA [K01981]
- 129943561: 5S ribosomal RNA [K01981]
- 129943562: 5S ribosomal RNA [K01981]
- 129943563: 5S ribosomal RNA [K01981]
- 129943564: 5S ribosomal RNA [K01981]
- 129943565: 5S ribosomal RNA [K01981]
- 129943566: 5S ribosomal RNA [K01981]
- 129943567: 5S ribosomal RNA [K01981]
- 129943568: 5S ribosomal RNA [K01981]
- 129943569: 5S ribosomal RNA [K01981]
- 129943570: 5S ribosomal RNA [K01981]
- 129943571: 5S ribosomal RNA [K01981]
- 129943572: 5S ribosomal RNA [K01981]
- 129943573: 5S ribosomal RNA [K01981]
- 129943574: 5S ribosomal RNA [K01981]
- 129943575: 5S ribosomal RNA [K01981]
- 129943576: 5S ribosomal RNA [K01981]
- 129943577: 5S ribosomal RNA [K01981]
- 129943578: 5S ribosomal RNA [K01981]
- 129943579: 5S ribosomal RNA [K01981]
- 129943580: 5S ribosomal RNA [K01981]
- 129943581: 5S ribosomal RNA [K01981]
- 129943582: 5S ribosomal RNA [K01981]
- 129943583: 5S ribosomal RNA [K01981]
- 129943585: 5S ribosomal RNA [K01981]
- 129943586: 5S ribosomal RNA [K01981]
- 129943587: 5S ribosomal RNA [K01981]
- 129943596: 5S ribosomal RNA [K01981]
- 129943602: 5S ribosomal RNA [K01981]
- 129943608: 5S ribosomal RNA [K01981]
- 129943619: 5S ribosomal RNA [K01981]
- 129943631: 5S ribosomal RNA [K01981]
- 129943642: 5S ribosomal RNA [K01981]
- 129943646: 5S ribosomal RNA [K01981]
- 129943647: 5S ribosomal RNA [K01981]
- 129943648: 5S ribosomal RNA [K01981]
- 129943649: 5S ribosomal RNA [K01981]
- 129943650: 5S ribosomal RNA [K01981]
- 129943651: 5S ribosomal RNA [K01981]
- 129943652: 5S ribosomal RNA [K01981]
- 129943653: 5S ribosomal RNA [K01981]
- 129943654: 5S ribosomal RNA [K01981]
- 129943655: 5S ribosomal RNA [K01981]
- 129943656: 5S ribosomal RNA [K01981]
- 129943657: 5S ribosomal RNA [K01981]
- 129943658: 5S ribosomal RNA [K01981]
- 129943659: 5S ribosomal RNA [K01981]
- 129943660: 5S ribosomal RNA [K01981]
- 129943661: 5S ribosomal RNA [K01981]
- 129943662: 5S ribosomal RNA [K01981]
- 129943663: 5S ribosomal RNA [K01981]
- 129943664: 5S ribosomal RNA [K01981]
- 129943665: 5S ribosomal RNA [K01981]
- 129943666: 5S ribosomal RNA [K01981]
- 129943667: 5S ribosomal RNA [K01981]
- 129943668: 5S ribosomal RNA [K01981]
- 129948632: small nucleolar RNA U3 [K14483]
- 129948633: small nucleolar RNA U3 [K14483]
- 129948634: small nucleolar RNA U3 [K14483]
- 129948635: small nucleolar RNA U3 [K14483]
- 129952985: small nucleolar RNA U3 [K14483]

The pathway described above: Ribosome biogenesis in eukaryotes - Eupeodes corollae
KEGG pathway ecoe03008
Class: Genetic Information Processing > Translation

Ribosomes are the cellular factories responsible for making proteins. In eukaryotes, ribosome biogenesis involves the production and correct assembly of four rRNAs and about 80 ribosomal proteins. It requires hundreds of factors not present in the mature particle. In the absence of these proteins, ribosome biogenesis is stalled and cell growth is terminated even under optimal growth conditions. The primary pre-rRNA transcript is assembled into the 90S pre-ribosome, which contains both 40S and 60S assembly factors. Within this complex, the pre-rRNA is cleaved. pre-60S ribosomes are subjected to several sequential processing steps in the nucleoplasm involving numerous assembly intermediates before it is exported to the cytoplasm and matured into the 60S ribosomal subunit. The pre-40S ribosome is matured to the small ribosomal subunit in the cytoplasm by cleavage.
